L-isoleucine biosynthesis in Thermus parvatiensis

Class: Amino-acid biosynthesis. Proteins placed by automatic annotation (unreviewed entries).

Sub-pathway: 2-oxobutanoate from pyruvate
Step 1 of 3: (R)-citramalate synthase (EC 2.3.3.21). Genes: RLTM_02611 (H7GEK6), AV541_04685 (A0A0X8D8Z1)
  pyruvate + acetyl-CoA + H2O = (3R)-citramalate + CoA + H(+) [RHEA:19045]

Sub-pathway: L-isoleucine from 2-oxobutanoate
Step 1 of 4: acetolactate synthase (EC 2.2.1.6). Genes: ilvH (RLTM_02626, H7GEK9), RLTM_02631 (H7GEL0), AV541_04665 (A0A0X8D7Z3), AV541_04670 (A0A0X8D8V1)
  2 pyruvate + H(+) = (2S)-2-acetolactate + CO2 [RHEA:25249]
Step 2 of 4: ketol-acid reductoisomerase (NADP(+)) (EC 1.1.1.86); ketol-acid reductoisomerase [NAD(P)(+)] (EC 1.1.1.383). Genes: ilvC (RLTM_02621, H7GEK8), ilvC (AV541_04675, A0A0X8D968)
  (2R)-2,3-dihydroxy-3-methylbutanoate + NADP(+) = (2S)-2-acetolactate + NADPH + H(+) [RHEA:22068]
  (2R,3R)-2,3-dihydroxy-3-methylpentanoate + NADP(+) = (S)-2-ethyl-2-hydroxy-3-oxobutanoate + NADPH + H(+) [RHEA:13493]
Step 3 of 4: dihydroxy-acid dehydratase (EC 4.2.1.9). Genes: ilvD (RLTM_02751, H7GEN0)
  (2R,3R)-2,3-dihydroxy-3-methylpentanoate = (S)-3-methyl-2-oxopentanoate + H2O [RHEA:27694]
  (2R)-2,3-dihydroxy-3-methylbutanoate = 3-methyl-2-oxobutanoate + H2O [RHEA:24809]
Step 4 of 4: branched-chain-amino-acid transaminase (EC 2.6.1.42). Genes: ilvE (AV541_09710, A0A109QK15)
  L-leucine + 2-oxoglutarate = 4-methyl-2-oxopentanoate + L-glutamate [RHEA:18321]
  L-isoleucine + 2-oxoglutarate = (S)-3-methyl-2-oxopentanoate + L-glutamate [RHEA:24801]
  L-valine + 2-oxoglutarate = 3-methyl-2-oxobutanoate + L-glutamate [RHEA:24813]
Step 4 of 4: branched-chain-amino-acid transaminase (EC 2.6.1.42). Genes: ilvE (RLTM_01470, H7GE15)
  L-isoleucine + 2-oxoglutarate = (S)-3-methyl-2-oxopentanoate + L-glutamate [RHEA:24801]
  L-valine + 2-oxoglutarate = 3-methyl-2-oxobutanoate + L-glutamate [RHEA:24813]
  L-leucine + 2-oxoglutarate = 4-methyl-2-oxopentanoate + L-glutamate [RHEA:18321]
